AMP biosynthesis via salvage pathway in Sinorhizobium mexicanum

Class: Purine metabolism. Proteins placed by automatic annotation (unreviewed entries).

Sub-pathway: AMP from ADP
Step 1 of 1: adenylate kinase (EC 2.7.4.3). Genes: adk (FKV68_07395, A0A859QJF0), adk (FKV68_08640, A0A859QPY4)
  AMP + ATP = 2 ADP [RHEA:12973]

Sub-pathway: AMP from adenine
Step 1 of 1: adenine phosphoribosyltransferase (EC 2.4.2.7). Genes: apt (FKV68_15230, A0A859QLR6)
  AMP + diphosphate = 5-phospho-alpha-D-ribose 1-diphosphate + adenine [RHEA:16609]
